RNA biosynthesis > DNA-dependent RNA polymerase (Pol) complexes > Pol I catalytic components > subunit 1
Physcomitrium patens, MapMan bin assignment (PLAZA 5.0)

Identifier: 15.1.1.1
Parent bin: RNA biosynthesis > DNA-dependent RNA polymerase (Pol) complexes > Pol I catalytic components

Genes assigned to this bin (1):
- LOC112291376 (DNA-directed RNA polymerase I subunit 1)
